L-arginine biosynthesis in Trichoplusia ni

Class: Amino-acid biosynthesis. Proteins placed by automatic annotation (unreviewed entries).

Sub-pathway: L-arginine from L-ornithine and carbamoyl phosphate
Step 2 of 3: argininosuccinate synthase (EC 6.3.4.5). Genes: LOC113492508 (A0A7E5VBX0)
  L-citrulline + L-aspartate + ATP = 2-(N(omega)-L-arginino)succinate + AMP + diphosphate + H(+) [RHEA:10932]
